Dimethylallyl diphosphate biosynthesis in Streptomyces mesophilus

Class: Isoprenoid biosynthesis. Proteins placed by automatic annotation (unreviewed entries).

Sub-pathway: dimethylallyl diphosphate from (2E)-4-hydroxy-3-methylbutenyl diphosphate
Step 1 of 1: 4-hydroxy-3-methylbut-2-enyl diphosphate reductase (EC 1.17.7.4). Genes: ispH (G6045_32635, A0A6G4XSE9)
  dimethylallyl diphosphate + 2 oxidized [2Fe-2S]-[ferredoxin] + H2O = (2E)-4-hydroxy-3-methylbut-2-enyl diphosphate + 2 reduced [2Fe-2S]-[ferredoxin] + 2 H(+) [RHEA:24825]
  isopentenyl diphosphate + 2 oxidized [2Fe-2S]-[ferredoxin] + H2O = (2E)-4-hydroxy-3-methylbut-2-enyl diphosphate + 2 reduced [2Fe-2S]-[ferredoxin] + 2 H(+) [RHEA:24488]

Sub-pathway: dimethylallyl diphosphate from isopentenyl diphosphate
Step 1 of 1: isopentenyl-diphosphate Delta-isomerase (EC 5.3.3.2). Genes: idi (G6045_03995, A0A6G4XDX0)
  isopentenyl diphosphate = dimethylallyl diphosphate [RHEA:23284]
